Pathway: Purine metabolism - Natronococcus occultus
KEGG pathway nou00230
Organism: Natronococcus occultus (Prokaryotes > Archaea > Methanobacteriota > Natronococcus)
Projected from a reference pathway through KEGG orthologs, so not all of it need apply to this organism.
Class: Metabolism > Nucleotide metabolism

De novo purine biosynthesis, PRPP + glutamine => IMP (module M00048, complete in this genome):
1) 5-Phospho-alpha-D-ribose 1-diphosphate + L-Glutamine => 5-Phosphoribosylamine. 5-Phosphoribosylamine + Diphosphate + L-Glutamate <=> L-Glutamine + 5-Phospho-alpha-D-ribose 1-diphosphate + H2O (R01072, EC 2.4.2.14). Catalysed by amidophosphoribosyltransferase: Natoc_1312.
2) 5-Phosphoribosylamine => 5'-Phosphoribosylglycinamide. ATP + 5-Phosphoribosylamine + Glycine <=> ADP + Orthophosphate + 5'-Phosphoribosylglycinamide (R04144, EC 6.3.4.13). Catalysed by phosphoribosylamine---glycine ligase: Natoc_1548.
3) 5'-Phosphoribosylglycinamide => 5'-Phosphoribosyl-N-formylglycinamide. 10-Formyltetrahydrofolate + 5'-Phosphoribosylglycinamide <=> Tetrahydrofolate + 5'-Phosphoribosyl-N-formylglycinamide (R04325, EC 2.1.2.2). Catalysed by phosphoribosylglycinamide/phosphoribosylaminoimidazolecarboxamide formyltransferase: Natoc_0769.
4) 5'-Phosphoribosyl-N-formylglycinamide => 2-(Formamido)-N1-(5'-phosphoribosyl)acetamidine. ATP + 5'-Phosphoribosyl-N-formylglycinamide + L-Glutamine + H2O <=> ADP + Orthophosphate + 2-(Formamido)-N1-(5'-phosphoribosyl)acetamidine + L-Glutamate (R04463, EC 6.3.5.3). Catalysed by phosphoribosylformylglycinamidine synthase subunit PurS: Natoc_0484; phosphoribosylformylglycinamidine synthase subunit PurQ / glutaminase: Natoc_0485; phosphoribosylformylglycinamidine synthase subunit PurL: Natoc_1630.
5) 2-(Formamido)-N1-(5'-phosphoribosyl)acetamidine => Aminoimidazole ribotide. ATP + 2-(Formamido)-N1-(5'-phosphoribosyl)acetamidine <=> ADP + Orthophosphate + Aminoimidazole ribotide (R04208, EC 6.3.3.1). Catalysed by phosphoribosylformylglycinamidine cyclo-ligase: Natoc_1662.
6) Aminoimidazole ribotide => 5-Carboxyamino-1-(5-phospho-D-ribosyl)imidazole. ATP + Aminoimidazole ribotide + HCO3- <=> ADP + Orthophosphate + 5-Carboxyamino-1-(5-phospho-D-ribosyl)imidazole (R07404, EC 6.3.4.18). Catalysed by 5-(carboxyamino)imidazole ribonucleotide synthase: Natoc_0996.
7) 5-Carboxyamino-1-(5-phospho-D-ribosyl)imidazole <=> 1-(5-Phospho-D-ribosyl)-5-amino-4-imidazolecarboxylate (R07405, EC 5.4.99.18). Catalysed by 5-(carboxyamino)imidazole ribonucleotide mutase: Natoc_0997.
8) 1-(5-Phospho-D-ribosyl)-5-amino-4-imidazolecarboxylate <=> 1-(5'-Phosphoribosyl)-5-amino-4-(N-succinocarboxamide)-imidazole. ATP + 1-(5-Phospho-D-ribosyl)-5-amino-4-imidazolecarboxylate + L-Aspartate <=> ADP + Orthophosphate + 1-(5'-Phosphoribosyl)-5-amino-4-(N-succinocarboxamide)-imidazole (R04591, EC 6.3.2.6). Catalysed by phosphoribosylaminoimidazole-succinocarboxamide synthase: Natoc_0468.
9) 1-(5'-Phosphoribosyl)-5-amino-4-(N-succinocarboxamide)-imidazole <=> 1-(5'-Phosphoribosyl)-5-amino-4-imidazolecarboxamide. 1-(5'-Phosphoribosyl)-5-amino-4-(N-succinocarboxamide)-imidazole <=> Fumarate + 1-(5'-Phosphoribosyl)-5-amino-4-imidazolecarboxamide (R04559, EC 4.3.2.2). Catalysed by adenylosuccinate lyase: Natoc_0768.
10) 1-(5'-Phosphoribosyl)-5-amino-4-imidazolecarboxamide => 1-(5'-Phosphoribosyl)-5-formamido-4-imidazolecarboxamide. 10-Formyltetrahydrofolate + 1-(5'-Phosphoribosyl)-5-amino-4-imidazolecarboxamide <=> Tetrahydrofolate + 1-(5'-Phosphoribosyl)-5-formamido-4-imidazolecarboxamide (R04560, EC 2.1.2.3). Catalysed by phosphoribosylglycinamide/phosphoribosylaminoimidazolecarboxamide formyltransferase: Natoc_0769.
11) 1-(5'-Phosphoribosyl)-5-formamido-4-imidazolecarboxamide <=> IMP. IMP + H2O <=> 1-(5'-Phosphoribosyl)-5-formamido-4-imidazolecarboxamide (R01127, EC 3.5.4.10). Catalysed by IMP cyclohydrolase: Natoc_4041.

Adenine ribonucleotide biosynthesis, IMP => ADP,ATP (module M00049, complete in this genome):
1) IMP => N6-(1,2-Dicarboxyethyl)-AMP. GTP + IMP + L-Aspartate <=> GDP + Orthophosphate + N6-(1,2-Dicarboxyethyl)-AMP (R01135, EC 6.3.4.4). Catalysed by adenylosuccinate synthase: Natoc_1036.
2) N6-(1,2-Dicarboxyethyl)-AMP => AMP. N6-(1,2-Dicarboxyethyl)-AMP <=> Fumarate + AMP (R01083, EC 4.3.2.2). Catalysed by adenylosuccinate lyase: Natoc_0768.
3) AMP <=> ADP. ATP + AMP <=> 2 ADP (R00127, EC 2.7.4.3). Catalysed by adenylate kinase: Natoc_3448; adenylate kinase: Natoc_3604.
4) ADP <=> ATP. ATP + NDP <=> ADP + Nucleoside triphosphate (R00331, EC 2.7.4.6). Catalysed by nucleoside-diphosphate kinase: Natoc_1781.

Guanine ribonucleotide biosynthesis, IMP => GDP,GTP (module M00050, partly present):
1) IMP => Xanthosine 5'-phosphate. IMP + NAD+ + H2O <=> Xanthosine 5'-phosphate + NADH + H+ (R01130, EC 1.1.1.205). Catalysed by IMP dehydrogenase: Natoc_3630.
2) Xanthosine 5'-phosphate => GMP. ATP + Xanthosine 5'-phosphate + Ammonia <=> AMP + Diphosphate + GMP (R01230, EC 6.3.5.2). Catalysed by GMP synthase (glutamine-hydrolysing): Natoc_0024, Natoc_1447, Natoc_3958. Alternatively: ATP + Xanthosine 5'-phosphate + L-Glutamine + H2O <=> AMP + Diphosphate + GMP + L-Glutamate (R01231, EC 6.3.5.2). Catalysed by GMP synthase (glutamine-hydrolysing): Natoc_0024, Natoc_1447, Natoc_3958.
3) GMP <=> GDP. Reaction R00332. No gene is listed for this step.
4) GDP <=> GTP. ATP + GDP <=> ADP + GTP (R00330, EC 2.7.4.6). Catalysed by nucleoside-diphosphate kinase: Natoc_1781.

Deoxyribonucleotide biosynthesis, ADP/GDP/CDP/UDP => dATP/dGTP/dCTP/dUTP (module M00053, partly present):
1) ADP => dADP. dADP + Thioredoxin disulfide + H2O <=> Thioredoxin + ADP (R02017, EC 1.17.4.1). Catalysed by ribonucleoside-diphosphate reductase alpha chain: Natoc_3799.
2) dADP <=> dATP. ATP + dADP <=> ADP + dATP (R01137, EC 2.7.4.6). Catalysed by nucleoside-diphosphate kinase: Natoc_1781.
3) New starting compound: GDP => dGDP. dGDP + Thioredoxin disulfide + H2O <=> GDP + Thioredoxin (R02019, EC 1.17.4.1). Catalysed by ribonucleoside-diphosphate reductase alpha chain: Natoc_3799.
4) dGDP <=> dGTP. ATP + dGDP <=> ADP + dGTP (R01857, EC 2.7.4.6). Catalysed by nucleoside-diphosphate kinase: Natoc_1781.
5) New starting compound: CDP => dCDP. dCDP + Thioredoxin disulfide + H2O <=> Thioredoxin + CDP (R02024, EC 1.17.4.1). Catalysed by ribonucleoside-diphosphate reductase alpha chain: Natoc_3799.
6) dCDP => dCTP. ATP + dCDP <=> ADP + dCTP (R02326, EC 2.7.4.6). Catalysed by nucleoside-diphosphate kinase: Natoc_1781.
7) New starting compound: UDP => dUDP. dUDP + Thioredoxin disulfide + H2O <=> Thioredoxin + UDP (R02018, EC 1.17.4.1). Catalysed by ribonucleoside-diphosphate reductase alpha chain: Natoc_3799.
8) dUDP => dUTP. ATP + dUDP <=> ADP + dUTP (R02331, EC 2.7.4.6). Catalysed by nucleoside-diphosphate kinase: Natoc_1781.

Purine degradation, xanthine => urea (module M00546, partly present):
1) Xanthine => Urate. Reaction R02103 or R02107. No gene is listed for this step.
2) Urate => 5-Hydroxyisourate. Urate + Oxygen + H2O <=> 5-Hydroxyisourate + Hydrogen peroxide (R02106, EC 1.7.3.3). Catalysed by urate oxidase / 2-oxo-4-hydroxy-4-carboxy-5-ureidoimidazoline decarboxylase: Natoc_3147.
3) 5-Hydroxyisourate => 5-Hydroxy-2-oxo-4-ureido-2,5-dihydro-1H-imidazole-5-carboxylate. 5-Hydroxyisourate + H2O <=> 5-Hydroxy-2-oxo-4-ureido-2,5-dihydro-1H-imidazole-5-carboxylate (R06601, EC 3.5.2.17). Catalysed by 5-hydroxyisourate hydrolase: Natoc_3148.
4) 5-Hydroxy-2-oxo-4-ureido-2,5-dihydro-1H-imidazole-5-carboxylate => (S)-Allantoin. 5-Hydroxy-2-oxo-4-ureido-2,5-dihydro-1H-imidazole-5-carboxylate <=> (S)-Allantoin + CO2 (R06604, EC 4.1.1.97). Catalysed by 2-oxo-4-hydroxy-4-carboxy-5-ureidoimidazoline decarboxylase: Natoc_3146; urate oxidase / 2-oxo-4-hydroxy-4-carboxy-5-ureidoimidazoline decarboxylase: Natoc_3147.
5) (S)-Allantoin <=> Allantoate. (S)-Allantoin + H2O <=> Allantoate (R02425, EC 3.5.2.5). Catalysed by allantoinase: Natoc_3212.
6) Allantoate <=> Urea. Reaction R02422. No gene is listed for this step.

Further reactions:
* IMP => Inosine. IMP + H2O <=> Inosine + Orthophosphate (R01126, EC 3.1.3.5). Catalysed by 5'/3'-nucleotidase: Natoc_0898.
* AMP => Adenosine. AMP + H2O <=> Adenosine + Orthophosphate (R00183, EC 3.1.3.5). Catalysed by 5'/3'-nucleotidase: Natoc_0898.
* GMP => Guanosine. GMP + H2O <=> Guanosine + Orthophosphate (R01227, EC 3.1.3.5). Catalysed by 5'/3'-nucleotidase: Natoc_0898.
* Guanosine <=> Guanine. Guanosine + Orthophosphate <=> Guanine + alpha-D-Ribose 1-phosphate (R02147, EC 2.4.2.15). Catalysed by guanosine phosphorylase: Natoc_0398.
* D-Ribose 5-phosphate => 5-Phospho-alpha-D-ribose 1-diphosphate. ATP + D-Ribose 5-phosphate <=> AMP + 5-Phospho-alpha-D-ribose 1-diphosphate (R01049, EC 2.7.6.1). Catalysed by ribose-phosphate pyrophosphokinase: Natoc_0071.
* 1-(5'-Phosphoribosyl)-5-amino-4-imidazolecarboxamide <=> 5-Amino-4-imidazolecarboxyamide. 1-(5'-Phosphoribosyl)-5-amino-4-imidazolecarboxamide + Diphosphate <=> 5-Amino-4-imidazolecarboxyamide + 5-Phospho-alpha-D-ribose 1-diphosphate (R04378, EC 2.4.2.7). Catalysed by adenine phosphoribosyltransferase: Natoc_0554, Natoc_1410, Natoc_1968.
* dAMP <=> dADP. ATP + dAMP <=> ADP + dADP (R01547, EC 2.7.4.3). Catalysed by adenylate kinase: Natoc_3448; adenylate kinase: Natoc_3604.
* dAMP <=> Deoxyadenosine. dAMP + H2O <=> Deoxyadenosine + Orthophosphate (R02088, EC 3.1.3.5). Catalysed by 5'/3'-nucleotidase: Natoc_0898.
* AMP <=> Adenine. AMP + Diphosphate <=> Adenine + 5-Phospho-alpha-D-ribose 1-diphosphate (R00190, EC 2.4.2.7). Catalysed by adenine phosphoribosyltransferase: Natoc_0554, Natoc_1410, Natoc_1968.
* Xanthosine 5'-phosphate => Xanthosine. Xanthosine 5'-phosphate + H2O <=> Xanthosine + Orthophosphate (R02719, EC 3.1.3.5). Catalysed by 5'/3'-nucleotidase: Natoc_0898.
* Urea => HCO3- + Ammonia. Urea + 2 H2O <=> HCO3- + 2 Ammonia (R13420, EC 3.5.1.5). Catalysed by urease subunit alpha: Natoc_1482; urease subunit beta: Natoc_1483; urease subunit gamma: Natoc_1481.
* Oxamate => Oxalate + Ammonia. Oxamate + H2O <=> Oxalate + Ammonia (R11617, EC 3.5.1.126). Catalysed by oxamate amidohydrolase: Natoc_3328.
* ADP => P1,P4-Bis(5'-adenosyl)tetraphosphate. ADP + ATP <=> Orthophosphate + P1,P4-Bis(5'-adenosyl)tetraphosphate (R00126, EC 2.7.7.53). Catalysed by ATP adenylyltransferase: Natoc_0388.
* ATP => ADP. ATP + H2O <=> ADP + Orthophosphate (R00086, EC 3.6.1.15). Catalysed by nucleoside-triphosphatase: Natoc_1897.
* ATP => 3',5'-Cyclic AMP. ATP <=> 3',5'-Cyclic AMP + Diphosphate (R00089, EC 4.6.1.1). Catalysed by adenylate cyclase, class 2: Natoc_1566.
* dGTP => dGMP. dGTP + H2O <=> dGMP + Diphosphate (R01855, EC 3.6.1.-). Catalysed by XTP/dITP diphosphohydrolase: Natoc_2159.
* dGMP <=> Deoxyguanosine. dGMP + H2O <=> Deoxyguanosine + Orthophosphate (R01968, EC 3.1.3.5). Catalysed by 5'/3'-nucleotidase: Natoc_0898.
* N6-Succino-2-amino-2'-deoxyadenylate => dZMP. N6-Succino-2-amino-2'-deoxyadenylate <=> dZMP + Fumarate (R12851, EC 4.3.2.2). Catalysed by adenylosuccinate lyase: Natoc_0768.
* dZDP => dZTP. dZDP + ATP <=> dZTP + ADP (R12853, EC 2.7.4.6). Catalysed by nucleoside-diphosphate kinase: Natoc_1781.
* GTP => 3',5'-Cyclic GMP. GTP <=> 3',5'-Cyclic GMP + Diphosphate (R00434, EC 4.6.1.1). Catalysed by adenylate cyclase, class 2: Natoc_1566.
* ITP => IDP. ITP + H2O <=> IDP + Orthophosphate (R00719, EC 3.6.1.73). Catalysed by inosine/xanthosine triphosphatase: Natoc_0621.
* IDP <=> ITP. ATP + IDP <=> ADP + ITP (R00722, EC 2.7.4.6). Catalysed by nucleoside-diphosphate kinase: Natoc_1781.
* ITP => IMP. ITP + H2O <=> IMP + Diphosphate (R00720, EC 3.6.1.66). Catalysed by XTP/dITP diphosphohydrolase: Natoc_2159.
* ADP-ribose => D-Ribose 5-phosphate. ADP-ribose + H2O <=> AMP + D-Ribose 5-phosphate (R01054, EC 3.6.1.13, 3.6.1.-). Catalysed by ADP-ribose diphosphatase: Natoc_0813, Natoc_2492.
* alpha-D-Ribose 1-phosphate <=> D-Ribose 5-phosphate (R01057, EC 5.4.2.2, 5.4.2.7). Catalysed by phosphomannomutase / phosphoglucomutase: Natoc_3931; phosphopentomutase: Natoc_1376.
* XTP => Xanthosine 5'-phosphate. XTP + H2O <=> Xanthosine 5'-phosphate + Diphosphate (R02720, EC 3.6.1.66). Catalysed by XTP/dITP diphosphohydrolase: Natoc_2159.
* dIDP <=> dITP. ATP + dIDP <=> ADP + dITP (R03530, EC 2.7.4.6). Catalysed by nucleoside-diphosphate kinase: Natoc_1781.
* dITP => 2'-Deoxyinosine 5'-phosphate. dITP + H2O <=> 2'-Deoxyinosine 5'-phosphate + Diphosphate (R03531, EC 3.6.1.66). Catalysed by XTP/dITP diphosphohydrolase: Natoc_2159.
* 3'-AMP => Adenosine. 3'-AMP + H2O <=> Adenosine + Orthophosphate (R01562, EC 3.1.3.6). Catalysed by 5'/3'-nucleotidase: Natoc_0898.
* Guanosine 3'-phosphate => Guanosine. Guanosine 3'-phosphate + H2O <=> Guanosine + Orthophosphate (R02148, EC 3.1.3.6). Catalysed by 5'/3'-nucleotidase: Natoc_0898.
* Adenylyl sulfate => P1,P4-Bis(5'-adenosyl)tetraphosphate. Adenylyl sulfate + ATP <=> Sulfate + P1,P4-Bis(5'-adenosyl)tetraphosphate (R01618, EC 2.7.7.53). Catalysed by ATP adenylyltransferase: Natoc_0388.

Other genes on the map:
* Natoc_0785: GMP synthase, glutamine-hydrolyzing, C-terminal domain or
* Natoc_0822: GMP synthase, glutamine-hydrolyzing, N-terminal domain or
* Natoc_0357: 5'-nucleotidase/2',3'-cyclic phosphodiesterase-like hydrolase

Modules complete in this genome:
* De novo purine biosynthesis, PRPP + glutamine => IMP (M00048)
* Adenine ribonucleotide biosynthesis, IMP => ADP,ATP (M00049)
* PRPP biosynthesis, ribose-5P => PRPP (M00005)
* Pentose bisphosphate pathway (nucleoside degradation), archaea, nucleoside/NMP => 3-PGA/glycerone phosphate (M00968)
